Pathway: Pyruvate metabolism - Candidatus Brocadia sp. Ega_18-Q3-R5-49_MAXAC.112v2
KEGG pathway broc00620
Organism: Candidatus Brocadia sp. Ega_18-Q3-R5-49_MAXAC.112v2 (Prokaryotes > Bacteria > Planctomycetota > Brocadia)
Genes are placed on KEGG's reference pathway by orthology. The organism may not use every step.
Class: Metabolism > Carbohydrate metabolism

Pyruvate oxidation, pyruvate => acetyl-CoA (module M00307, complete in this genome)
(1) Pyruvate + Thiamin diphosphate => 2-(alpha-Hydroxyethyl)thiamine diphosphate. Reaction R00014. No gene is listed for this step.
(2) 2-(alpha-Hydroxyethyl)thiamine diphosphate + Enzyme N6-(lipoyl)lysine => [Dihydrolipoyllysine-residue acetyltransferase] S-acetyldihydrolipoyllysine + Thiamin diphosphate. Reaction R03270. No gene is listed for this step.
(3) [Dihydrolipoyllysine-residue acetyltransferase] S-acetyldihydrolipoyllysine <=> Acetyl-CoA + Enzyme N6-(dihydrolipoyl)lysine. Reaction R02569. No gene is listed for this step.
* Alternative to steps 1-3: Pyruvate => Acetyl-CoA. Pyruvate + CoA + NAD+ <=> Acetyl-CoA + CO2 + NADH + H+ (R00209, EC 1.2.1.104). Catalysed by dihydrolipoyl dehydrogenase: IPI25_05765. Alternatively: 2 Reduced ferredoxin + Acetyl-CoA + CO2 + 2 H+ <=> 2 Oxidized ferredoxin + Pyruvate + CoA (R01196, EC 1.2.7.1, 1.2.7.11). Catalysed by pyruvate ferredoxin oxidoreductase alpha subunit: IPI25_13970; pyruvate ferredoxin oxidoreductase beta subunit: IPI25_13965; pyruvate ferredoxin oxidoreductase gamma subunit: IPI25_11140; 2-oxoglutarate/2-oxoacid ferredoxin oxidoreductase subunit alpha: IPI25_08440; 2-oxoglutarate/2-oxoacid ferredoxin oxidoreductase subunit beta: IPI25_08445, IPI25_10675; pyruvate-ferredoxin/flavodoxin oxidoreductase: nifJ (IPI25_12615). Alternatively: Pyruvate + CoA + Oxidized flavodoxin <=> Acetyl-CoA + CO2 + Reduced flavodoxin (R10866, EC 1.2.8.1). Catalysed by pyruvate-ferredoxin/flavodoxin oxidoreductase: nifJ.
(4) Enzyme N6-(dihydrolipoyl)lysine <=> Enzyme N6-(lipoyl)lysine. Enzyme N6-(dihydrolipoyl)lysine + NAD+ <=> Enzyme N6-(lipoyl)lysine + NADH + H+ (R07618, EC 1.8.1.4). Catalysed by dihydrolipoyl dehydrogenase: IPI25_05765.

CAM (Crassulacean acid metabolism), dark (module M00168, complete in this genome)
(1) Phosphoenolpyruvate + CO2 => Oxaloacetate. Orthophosphate + Oxaloacetate <=> H2O + Phosphoenolpyruvate + CO2 (R00345, EC 4.1.1.31). Catalysed by phosphoenolpyruvate carboxylase: IPI25_06985.
(2) Oxaloacetate <=> (S)-Malate. (S)-Malate + NAD+ <=> Oxaloacetate + NADH + H+ (R00342, EC 1.1.1.37). Catalysed by malate dehydrogenase: mdh (IPI25_10810).

Further reactions
* Acetyl phosphate <=> Acetate. ATP + Acetate <=> ADP + Acetyl phosphate (R00315, EC 2.7.2.1). Catalysed by acetate kinase: IPI25_11915.
* Phosphoenolpyruvate => Pyruvate. ATP + Pyruvate <=> ADP + Phosphoenolpyruvate (R00200, EC 2.7.1.40). Catalysed by pyruvate kinase: pyk (IPI25_01165).
* Acetyl phosphate => Acetate. Acetyl phosphate + H2O <=> Acetate + Orthophosphate (R00317, EC 3.6.1.7). Catalysed by acylphosphatase: IPI25_00995.
* Acetate <=> Acetyl-CoA. ATP + Acetate + CoA <=> ADP + Acetyl-CoA + Orthophosphate (R00229, EC 6.2.1.13). Catalysed by acetate---CoA ligase (ADP-forming) subunit alpha: IPI25_00555; acetate---CoA ligase (ADP-forming) subunit beta: IPI25_06395.
* Acetate <=> Acetyl adenylate. ATP + Acetate <=> Diphosphate + Acetyl adenylate (R00316, EC 6.2.1.1). Catalysed by acetyl-CoA synthetase: acsA (IPI25_07745).
* Acetyl adenylate <=> Acetyl-CoA. Acetyl adenylate + CoA <=> AMP + Acetyl-CoA (R00236, EC 6.2.1.1). Catalysed by acetyl-CoA synthetase: acsA.
* (S)-Malate <=> Pyruvate. (S)-Malate + NAD+ <=> Pyruvate + CO2 + NADH + H+ (R00214, EC 1.1.1.38). Catalysed by malate dehydrogenase (oxaloacetate-decarboxylating): IPI25_04610.
* Pyruvate => Oxaloacetate. ATP + Pyruvate + HCO3- <=> ADP + Orthophosphate + Oxaloacetate (R00344, EC 6.4.1.1). Catalysed by pyruvate carboxylase: IPI25_02380.
* Acetyl-CoA => Malonyl-CoA. ATP + Acetyl-CoA + HCO3- <=> ADP + Orthophosphate + Malonyl-CoA (R00742, EC 6.4.1.2). Catalysed by acetyl-CoA carboxylase, biotin carboxylase subunit: accC (IPI25_02745); acetyl-CoA carboxylase carboxyl transferase subunit alpha: IPI25_10045; acetyl-CoA carboxylase carboxyl transferase subunit beta: IPI25_13295; acetyl-CoA carboxylase biotin carboxyl carrier protein: accB (IPI25_02740).
* Acetyl-CoA => alpha-Isopropylmalate. alpha-Isopropylmalate + CoA <=> Acetyl-CoA + 3-Methyl-2-oxobutanoic acid + H2O (R01213, EC 2.3.3.13). Catalysed by 2-isopropylmalate synthase: IPI25_01085.
* Oxaloacetate <=> Phosphoenolpyruvate. ATP + Oxaloacetate <=> ADP + Phosphoenolpyruvate + CO2 (R00341, EC 4.1.1.49). Catalysed by phosphoenolpyruvate carboxykinase (ATP): IPI25_02085.
* Phosphoenolpyruvate => Pyruvate. Nucleoside triphosphate + Pyruvate <=> NDP + Phosphoenolpyruvate (R02320, EC 2.7.1.40). Catalysed by pyruvate kinase: pyk.
* (S)-Malate <=> Fumarate. (S)-Malate <=> Fumarate + H2O (R01082, EC 4.2.1.2). Catalysed by fumarate hydratase subunit beta: IPI25_10460.
* (R)-S-Lactoylglutathione => (R)-Lactate. (R)-S-Lactoylglutathione + H2O <=> Glutathione + (R)-Lactate (R01736, EC 3.1.2.6). Catalysed by hydroxyacylglutathione hydrolase: IPI25_07385, IPI25_07530, IPI25_08010, IPI25_10815, IPI25_11720, IPI25_12000, IPI25_12075.

Other genes on the map
* IPI25_03510: MBL fold metallo-hydrolase

Modules complete in this genome
* CAM (Crassulacean acid metabolism), dark (M00168)
* Pyruvate oxidation, pyruvate => acetyl-CoA (M00307)
